A KEGG organism pathway
Organism: Carica papaya (papaya) (Eukaryotes > Plants > Eudicots > Papaya family)
The steps and any description are KEGG's general ones. This genome's genes are matched to them by orthology.

## Genes
110810839: casein kinase II subunit beta-1-like isoform X1 [K03115]
110810869: casein kinase II subunit beta-2-like [K03115]
110818779: casein kinase II subunit alpha-2 isoform X1 [K03097; EC 2.7.11.1]
110822203: casein kinase II subunit alpha-2-like [K03097; EC 2.7.11.1]
110822226: casein kinase II subunit alpha-2-like [K03097; EC 2.7.11.1]
110822252: LOW QUALITY PROTEIN: nucleolar protein 6 [K14544]
110812990: LOW QUALITY PROTEIN: uncharacterized protein LOC110812990 [K14545]
110821518: uncharacterized protein LOC110821518 isoform X1 [K14546]
110825874: WD repeat-containing protein 43 [K14546]
110808440: U3 small nucleolar RNA-associated protein 4-like isoform X1 [K14548]
SWA1 (110821525): protein SLOW WALKER 1 [K14549]
110820475: uncharacterized protein At3g06530 [K14550]
110820476: uncharacterized protein At3g06530-like [K14550]
110806677: U3 small nucleolar RNA-associated protein 18 homolog [K14553]
110812755: LOW QUALITY PROTEIN: U3 small nucleolar RNA-associated protein 21 homolog [K14554]
110825567: WD repeat-containing protein 36-like [K14554]
TOZ (110815974): transducin beta-like protein 3 [K14555]
110822759: WD repeat-containing protein 3 [K14556]
PWP2 (110821056): periodic tryptophan protein 2 [K14558]
110812589: U3 small nucleolar ribonucleoprotein protein MPP10 isoform X1 [K14559]
110820143: U3 small nucleolar ribonucleoprotein protein IMP3 [K14560]
IMP4 (110814851): U3 small nucleolar ribonucleoprotein protein IMP4 [K14561]
110810374: mediator of RNA polymerase II transcription subunit 36a-like [K14563; EC 2.1.1.-]
110808208: nucleolar protein 56-like [K14564]
110825651: probable nucleolar protein 5-2 [K14565]
110825653: probable nucleolar protein 5-1 [K14565]
110812736: NHP2-like protein 1 [K12845]
110806537: H/ACA ribonucleoprotein complex subunit 4-like [K11131; EC 5.4.99.-]
NAP57 (110824576): H/ACA ribonucleoprotein complex subunit 4-like [K11131; EC 5.4.99.-]
110823145: H/ACA ribonucleoprotein complex subunit 2-like protein [K11129]
NOP10 (110807662): H/ACA ribonucleoprotein complex subunit 3-like protein [K11130]
110807080: rRNA-processing protein FCF1 homolog isoform X1 [K14566]
110826444: U3 small nucleolar RNA-associated protein 14 homolog A isoform X1 [K14567]
110812141: ribosomal RNA small subunit methyltransferase NEP1-like [K14568; EC 2.1.1.260]
110822583: ribosomal RNA small subunit methyltransferase NEP1-like [K14568; EC 2.1.1.260]
110821271: LOW QUALITY PROTEIN: ribosome biogenesis protein BMS1 homolog [K14569]
110820227: RNA cytidine acetyltransferase 1-like [K14521; EC 2.3.1.-]
110814213: probable RNA 3'-terminal phosphate cyclase-like protein [K11108]
POP1 (110819444): ribonucleases P/MRP protein subunit POP1 isoform X1 [K01164; EC 3.1.26.5]
POP4 (110815800): uncharacterized protein LOC110815800 [K03538; EC 3.1.26.5]
EMB1687 (110823346): probable ribonuclease P/MRP protein subunit POP5 [K03537; EC 3.1.26.5]
GAF1 (110808593): LOW QUALITY PROTEIN: uncharacterized protein LOC110808593 [K03539; EC 3.1.26.5]
SDN3 (110814354): small RNA degrading nuclease 1 [K14570; EC 3.1.-.-]
110818035: small RNA degrading nuclease 5 [K14570; EC 3.1.-.-]
110816866: oligoribonuclease [K13288; EC 3.1.-.-]
110808407: LOW QUALITY PROTEIN: nucleolar GTP-binding protein 1-like [K06943]
110811818: LOW QUALITY PROTEIN: nucleolar GTP-binding protein 1-like [K06943]
PDE318 (110814718): nucleolar GTP-binding protein 1 [K06943]
110824580: LOW QUALITY PROTEIN: nucleolar GTP-binding protein 1-like [K06943]
110824890: LOW QUALITY PROTEIN: nucleolar GTP-binding protein 1-like [K06943]
ATNUG2 (110812267): nuclear/nucleolar GTPase 2 [K14537]
NSN1 (110821810): LOW QUALITY PROTEIN: guanine nucleotide-binding protein-like NSN1 [K14538]
110811044: cell division control protein 48 homolog C-like isoform X1 [K14571]
110824329: cell division control protein 48 homolog C-like [K14571]
110817356: midasin-like [K14572]
110808185: RNA-binding protein 28 [K14573]
110806653: uncharacterized protein LOC110806653 [K11883]
110812675: GTP-binding nuclear protein Ran1B [K07936]
110823537: GTP-binding nuclear protein Ran1B-like [K07936]
110816351: protein EXPORTIN 1A [K14290]
NMD3 (110809723): 60S ribosomal export protein NMD3 [K07562]
110815482: eukaryotic translation initiation factor 6-2-like [K03264]
110822188: eukaryotic translation initiation factor 6-2 isoform X1 [K03264]
110820555: ribosome maturation protein SBDS [K14574]
110810671: LOW QUALITY PROTEIN: elongation factor-like GTPase 1 [K14536; EC 3.6.5.-]
110810682: GTPase LSG1-2-like [K14539; EC 3.6.1.-]
AAK6 (110821734): adenylate kinase isoenzyme 6 homolog isoform X1 [K18532; EC 2.7.4.3]
110826276: serine/threonine-protein kinase RIO1-like [K07178; EC 2.7.11.1]
110821311: serine/threonine-protein kinase rio2 [K07179; EC 2.7.11.1]
rrn5S (5878366): 5S ribosomal RNA [K28351]
rrn5S (5878392): 5S ribosomal RNA [K28351]

This pathway is Ribosome biogenesis in eukaryotes - Carica papaya (papaya).
KEGG pathway cpap03008
Class: Genetic Information Processing > Translation
